CTP biosynthesis via de novo pathway in Photobacterium lipolyticum

Class: Pyrimidine metabolism. Proteins placed by automatic annotation (unreviewed entries).

Sub-pathway: UDP from UMP (UMPK route)
Step 1 of 1: UMP kinase (EC 2.7.4.22). Genes: pyrH (C9I89_19625, A0A2T3MT49)
  UMP + ATP = UDP + ADP [RHEA:24400]

Sub-pathway: CTP from UDP
Step 2 of 2: CTP synthase (glutamine hydrolyzing) (EC 6.3.4.2). Genes: pyrG (C9I89_13130, A0A2T3MXM0)
  UTP + L-glutamine + ATP + H2O = CTP + L-glutamate + ADP + phosphate + 2 H(+) [RHEA:26426]
  UTP + NH4(+) + ATP = CTP + ADP + phosphate + 2 H(+) [RHEA:16597]
  L-glutamine + H2O = L-glutamate + NH4(+) [RHEA:15889]
